# O-Antigen nucleotide sugar biosynthesis - Dokdonia sp. 4H-3-7-5
KEGG pathway kdi00541
Organism: Dokdonia sp. 4H-3-7-5 (Prokaryotes > Bacteria > Bacteroidota > Dokdonia)
Derived from the reference map by orthology, which does not show that the pathway is active here.
Class: Metabolism > Glycan biosynthesis and metabolism

## dTDP-L-Rha biosynthesis, Glc-1P => dTDP-L-Rha (module M00793, complete in this genome)
1) D-Glucose 1-phosphate => dTDP-glucose. dTTP + D-Glucose 1-phosphate <=> Diphosphate + dTDP-glucose (R02328, EC 2.7.7.24). Catalysed by glucose-1-phosphate thymidylyltransferase: Krodi_1233, Krodi_2788.
2) dTDP-glucose => dTDP-4-oxo-6-deoxy-D-glucose. dTDP-glucose <=> dTDP-4-oxo-6-deoxy-D-glucose + H2O (R06513, EC 4.2.1.46). Catalysed by dTDP-glucose 4,6-dehydratase: Krodi_1197, Krodi_2789.
3) dTDP-4-oxo-6-deoxy-D-glucose <=> dTDP-4-dehydro-beta-L-rhamnose (R06514, EC 5.1.3.13). Catalysed by dTDP-4-dehydrorhamnose 3,5-epimerase: Krodi_2787.
4) dTDP-4-dehydro-beta-L-rhamnose => dTDP-L-rhamnose. dTDP-L-rhamnose + NADP+ <=> dTDP-4-dehydro-beta-L-rhamnose + NADPH + H+ (R02777, EC 1.1.1.133). Catalysed by dTDP-4-dehydrorhamnose reductase: Krodi_2786.

## UDP-L-FucNAc biosynthesis, UDP-GlcNAc => UDP-L-FucNAc (module M00923, complete in this genome)
1) UDP-N-acetyl-alpha-D-glucosamine => UDP-2-acetamido-2,6-dideoxy-beta-L-arabino-hexos-4-ulose. UDP-N-acetyl-alpha-D-glucosamine <=> UDP-2-acetamido-2,6-dideoxy-beta-L-arabino-hexos-4-ulose + H2O (R09697, EC 4.2.1.115). Catalysed by UDP-N-acetylglucosamine 4,6-dehydratase: Krodi_2769.
2) UDP-2-acetamido-2,6-dideoxy-beta-L-arabino-hexos-4-ulose <=> UDP-2-acetamido-2,6-dideoxy-beta-L-lyxo-4-hexulose (R12553, EC 1.1.1.367). Catalysed by UDP-2-acetamido-2,6-beta-L-arabino-hexul-4-ose reductase: Krodi_2767.
3) UDP-2-acetamido-2,6-dideoxy-beta-L-lyxo-4-hexulose => UDP-2-acetamido-2,6-dideoxy-beta-L-talose. UDP-2-acetamido-2,6-dideoxy-beta-L-lyxo-4-hexulose + NADPH + H+ <=> UDP-2-acetamido-2,6-dideoxy-beta-L-talose + NADP+ (R12552, EC 1.1.1.367). Catalysed by UDP-2-acetamido-2,6-beta-L-arabino-hexul-4-ose reductase: Krodi_2767.
4) UDP-2-acetamido-2,6-dideoxy-beta-L-talose <=> UDP-N-acetyl-beta-L-fucosamine (R10676, EC 5.1.3.28). Catalysed by UDP-N-acetyl-L-fucosamine synthase: Krodi_2766.

## UDP-GalNAcA biosynthesis, UDP-GlcNAc => UDP-GalNAcA (module M01036, complete in this genome)
1) UDP-N-acetyl-alpha-D-glucosamine => UDP-N-acetyl-2-amino-2-deoxy-D-glucuronate. UDP-N-acetyl-alpha-D-glucosamine + 2 NAD+ + H2O <=> UDP-N-acetyl-2-amino-2-deoxy-D-glucuronate + 2 NADH + 2 H+ (R00421, EC 1.1.1.136). Catalysed by UDP-N-acetyl-D-glucosamine/UDP-N-acetyl-D-galactosamine dehydrogenase: Krodi_2790.
2) UDP-N-acetyl-2-amino-2-deoxy-D-glucuronate <=> UDP-N-acetyl-D-galactosaminuronic acid (R08706, EC 5.1.3.45). Catalysed by UDP-N-acetylglucosamine/UDP-N-acetyl-alpha-D-glucosaminouronate 4-epimerase: Krodi_2791.
3) From the substrate of step 1: UDP-N-acetyl-alpha-D-glucosamine <=> UDP-N-acetyl-D-galactosamine (R00418, EC 5.1.3.7). Catalysed by UDP-N-acetylglucosamine/UDP-N-acetyl-alpha-D-glucosaminouronate 4-epimerase: Krodi_2791.
4) UDP-N-acetyl-D-galactosamine => UDP-N-acetyl-D-galactosaminuronic acid. UDP-N-acetyl-D-galactosamine + 2 NAD+ + H2O <=> UDP-N-acetyl-D-galactosaminuronic acid + 2 NADH + 2 H+ (R06894, EC 1.1.1.-). Catalysed by UDP-N-acetyl-D-glucosamine/UDP-N-acetyl-D-galactosamine dehydrogenase: Krodi_2790.

## GDP-L-Fuc biosynthesis, GDP-Man => GDP-L-Fuc (module M01016, complete in this genome)
1) GDP-mannose => GDP-4-dehydro-6-deoxy-D-mannose. GDP-mannose <=> GDP-4-dehydro-6-deoxy-D-mannose + H2O (R00888, EC 4.2.1.47). Catalysed by GDPmannose 4,6-dehydratase: Krodi_1188.
2) GDP-4-dehydro-6-deoxy-D-mannose => GDP-L-fucose. GDP-L-fucose + NADP+ <=> GDP-4-dehydro-6-deoxy-D-mannose + NADPH + H+ (R05692, EC 1.1.1.271). Catalysed by GDP-L-fucose synthase: Krodi_1189.

## Further reactions
- UDP-glucose => UDP-glucuronate. UDP-glucose + H2O + 2 NAD+ <=> UDP-glucuronate + 2 NADH + 2 H+ (R00286, EC 1.1.1.22). Catalysed by UDPglucose 6-dehydrogenase: Krodi_2783.
- UDP-2-acetamido-2-deoxy-alpha-D-ribo-hex-3-uluronate => UDP-2-acetamido-3-amino-2,3-dideoxy-alpha-D-glucuronate. UDP-2-acetamido-2-deoxy-alpha-D-ribo-hex-3-uluronate + L-Glutamate <=> UDP-2-acetamido-3-amino-2,3-dideoxy-alpha-D-glucuronate + 2-Oxoglutarate (R10141, EC 2.6.1.98). Catalysed by UDP-2-acetamido-2-deoxy-ribo-hexuluronate aminotransferase: Krodi_0796.
- D-Mannose 1-phosphate <=> GDP-mannose. GTP + D-Mannose 1-phosphate <=> Diphosphate + GDP-mannose (R00885, EC 2.7.7.13). Catalysed by mannose-1-phosphate guanylyltransferase: Krodi_0571.

## Other genes on the map
- Krodi_0584: UDP-glucose 4-epimerase [K01784; EC 5.1.3.2]
- Krodi_1944: NAD-dependent epimerase/dehydratase [K01784; EC 5.1.3.2]
- Krodi_2784: NAD-dependent epimerase/dehydratase [K08679; EC 5.1.3.6]
- Krodi_2397: mannose-6-phosphate isomerase, class I [K01809; EC 5.3.1.8]
- Krodi_1540: mannose-6-phosphate isomerase, class I [K01809; EC 5.3.1.8]
- Krodi_2816: phosphoglucomutase/phosphomannomutase alpha/beta/alpha domain I [K01840; EC 5.4.2.8]

## Modules complete in this genome
- CMP-KDO biosynthesis, ribulose-5P => CMP-KDO (M00063)
- dTDP-L-Rha biosynthesis, Glc-1P => dTDP-L-Rha (M00793)
- UDP-L-FucNAc biosynthesis, UDP-GlcNAc => UDP-L-FucNAc (M00923)
- GDP-L-Fuc biosynthesis, GDP-Man => GDP-L-Fuc (M01016)
- UDP-GalNAcA biosynthesis, UDP-GlcNAc => UDP-GalNAcA (M01036)
